Cofactor and Prosthetic Group Biosynthesis in Spirosoma endophyticum DSM 26130
Subsystem of EMBL GEMs Spirosoma endophyticum DSM 26130, a genome-scale metabolic model of Spirosoma endophyticum DSM 26130. It holds 121 reactions and 107 genes.
The model file names no subsystems; reactions are grouped by the subsystem or pathway that their identifiers have in BiGG, VMH, KEGG or MetaCyc, so a group may be only a fragment of its pathway.

1. 4-amino-4-deoxychorismate synthase, EC 2.6.1.85
   Chorismate + L-Glutamine → 4-amino-4-deoxychorismate + L-Glutamate  (cytosol)
   Genes: WP_093827081.1 or (WP_093825328.1 and WP_093827081.1) or (WP_093827081.1 and WP_093828487.1)

2. 4-aminobenzoate synthase, EC 4.1.3.38
   4-amino-4-deoxychorismate → 4-Aminobenzoate + H+ + Pyruvate  (cytosol)
   Genes: WP_093825076.1 or WP_093827081.1 or WP_093831435.1

3. Dihydropteroate synthase, EC 2.5.1.15
   4-Aminobenzoate + 6-hydroxymethyl-dihydropterin pyrophosphate → Dihydropteroate + Diphosphate  (cytosol)
   Genes: WP_093822938.1

4. Dihydrofolate synthase, EC 6.3.2.17
   ATP + Dihydropteroate + L-Glutamate → ADP + 7,8-Dihydrofolate + H+ + Phosphate  (cytosol)
   Genes: WP_093822578.1

5. Dihydrofolate reductase, EC 1.5.1.3
   7,8-Dihydrofolate + H+ + Nicotinamide adenine dinucleotide phosphate - reduced ⇌ Nicotinamide adenine dinucleotide phosphate + 5,6,7,8-Tetrahydrofolate  (cytosol)
   Genes: WP_093829643.1

6. 1-deoxy-D-xylulose 5-phosphate synthase, EC 2.2.1.7
   Glyceraldehyde 3-phosphate + H+ + Pyruvate → CO2 + 1-deoxy-D-xylulose 5-phosphate  (cytosol)
   Genes: WP_093829816.1

7. 1-deoxy-D-xylulose reductoisomerase, EC 1.1.1.267
   1-deoxy-D-xylulose 5-phosphate + H+ + Nicotinamide adenine dinucleotide phosphate - reduced → 2-C-methyl-D-erythritol 4-phosphate + Nicotinamide adenine dinucleotide phosphate  (cytosol)
   Genes: WP_093828817.1

8. 2-C-methyl-D-erythritol 4-phosphate cytidylyltransferase, EC 2.7.7.60
   2-C-methyl-D-erythritol 4-phosphate + CTP + H+ → 4-(cytidine 5'-diphospho)-2-C-methyl-D-erythritol + Diphosphate  (cytosol)
   Genes: WP_093824172.1

9. 4-(cytidine 5'-diphospho)-2-C-methyl-D-erythritol kinase, EC 2.7.1.148
   4-(cytidine 5'-diphospho)-2-C-methyl-D-erythritol + ATP → 2-phospho-4-(cytidine 5'-diphospho)-2-C-methyl-D-erythritol + ADP + H+  (cytosol)
   Genes: WP_093827992.1

10. 2-C-methyl-D-erythritol 2,4-cyclodiphosphate synthase, EC 4.6.1.12
   2-phospho-4-(cytidine 5'-diphospho)-2-C-methyl-D-erythritol → 2-C-methyl-D-erythritol 2,4-cyclodiphosphate + CMP  (cytosol)
   Genes: WP_093830335.1

11. 2C-methyl-D-erythritol 2,4 cyclodiphosphate dehydratase
   2-C-methyl-D-erythritol 2,4-cyclodiphosphate + Nicotinamide adenine dinucleotide - reduced → 1-hydroxy-2-methyl-2-(E)-butenyl 4-diphosphate + H2O + Nicotinamide adenine dinucleotide  (cytosol)
   Genes: WP_093824362.1

12. 1-hydroxy-2-methyl-2-(E)-butenyl 4-diphosphate reductase (dmpp), EC 1.17.1.2
   H+ + 1-hydroxy-2-methyl-2-(E)-butenyl 4-diphosphate + Nicotinamide adenine dinucleotide - reduced → Dimethylallyl diphosphate + H2O + Nicotinamide adenine dinucleotide  (cytosol)
   Genes: WP_093825660.1

13. Dimethylallyltranstransferase, EC 2.5.1.1
   Dimethylallyl diphosphate + Isopentenyl diphosphate → Geranyl diphosphate + Diphosphate  (cytosol)
   Genes: WP_093823906.1 or WP_093827776.1

14. Geranyltranstransferase, EC 2.5.1.10
   Geranyl diphosphate + Isopentenyl diphosphate → Farnesyl diphosphate + Diphosphate  (cytosol)
   Genes: WP_093823906.1 or WP_093827776.1

15. Heme O synthase, EC 2.5.1.-
   Farnesyl diphosphate + H2O + Protoheme → Heme O + Diphosphate  (cytosol)
   Genes: WP_093825682.1

16. Octaprenyl pyrophosphate synthase, EC 2.5.1.90
   Farnesyl diphosphate + 5 Isopentenyl diphosphate → All-trans-Octaprenyl diphosphate + 5 Diphosphate  (cytosol)
   Genes: WP_093823906.1

17. 1,4-dihydroxy-2-naphthoate octaprenyltransferase
   1,4-Dihydroxy-2-naphthoate + All-trans-Octaprenyl diphosphate → 2-Demethylmenaquinone 8 + CO2 + H+ + Diphosphate  (cytosol)
   Genes: WP_093830577.1

18. S-adenosylmethione:2-demethylmenaquinone methyltransferase
   2-Demethylmenaquinone 8 + S-Adenosyl-L-methionine → S-Adenosyl-L-homocysteine + H+ + Menaquinone 8  (cytosol)
   Genes: WP_093831449.1

19. L-aspartate oxidase
   L-Aspartate + Menaquinone 8 → H+ + Iminoaspartate + Menaquinol 8  (cytosol)
   Genes: WP_093825435.1

20. Quinolinate synthase, EC 2.5.1.72
   Dihydroxyacetone phosphate + Iminoaspartate → 2 H2O + Phosphate + Quinolinate  (cytosol)
   Genes: WP_093825437.1

21. Nicotinate-nucleotide diphosphorylase (carboxylating), EC 2.4.2.19
   2 H+ + 5-Phospho-alpha-D-ribose 1-diphosphate + Quinolinate → CO2 + Nicotinate D-ribonucleotide + Diphosphate  (cytosol)
   Genes: WP_093825399.1

22. 1,4-dihydroxy-2-naphthoate octaprenyltransferase, EC 2.5.1.74
   1,4-Dihydroxy-2-naphthoate + H+ + All-trans-Octaprenyl diphosphate → 2-Demethylmenaquinol 8 + CO2 + Diphosphate  (cytosol)
   Genes: WP_093830577.1

23. S-adenosylmethione:2-demthylmenaquinole methyltransferase (menaquinone 8), EC 2.1.1.163
   2-Demethylmenaquinol 8 + S-Adenosyl-L-methionine → S-Adenosyl-L-homocysteine + H+ + Menaquinol 8  (cytosol)
   Genes: WP_093831449.1 or WP_093833987.1

24. Undecaprenyl diphosphate synthase, EC 2.5.1, 2.5.1.31, 2.5.1.
   Farnesyl diphosphate + 8 Isopentenyl diphosphate → 8 Diphosphate + Undecaprenyl diphosphate  (cytosol)
   Genes: WP_093830711.1

25. 1-hydroxy-2-methyl-2-(E)-butenyl 4-diphosphate reductase (ipdp), EC 1.17.1.2
   H+ + 1-hydroxy-2-methyl-2-(E)-butenyl 4-diphosphate + Nicotinamide adenine dinucleotide - reduced → H2O + Isopentenyl diphosphate + Nicotinamide adenine dinucleotide  (cytosol)
   Genes: WP_093825660.1

26. Pyridoxine 5'-phosphate synthase
   1-deoxy-D-xylulose 5-phosphate + Nicotinamide adenine dinucleotide + O-Phospho-4-hydroxy-L-threonine → CO2 + H+ + 2 H2O + Nicotinamide adenine dinucleotide - reduced + Pyridoxine 5'-phosphate + Phosphate  (cytosol)
   Genes: WP_093826487.1 or WP_093830740.1 or (WP_093826487.1 and WP_093834070.1)

27. Pyridoxine 5'-phosphate oxidase, EC 1.4.3.5
   O2 + Pyridoxine 5'-phosphate → Hydrogen peroxide + Pyridoxal 5'-phosphate  (cytosol)
   Genes: WP_093824737.1

28. D-alanine transaminase
   D-Alanine + Pyridoxal 5'-phosphate → Pyridoxamine 5'-phosphate + Pyruvate  (cytosol)
   Genes: WP_093828024.1

29. Hypothetical enyme, EC 3.1.3.74
   H2O + Pyridoxamine 5'-phosphate → Phosphate + Pyridoxamine  (cytosol)
   Genes: WP_093825429.1

30. Pyridoxamine 5'-phosphate oxidase, EC 1.4.3.5
   H2O + O2 + Pyridoxamine 5'-phosphate → Hydrogen peroxide + Ammonium + Pyridoxal 5'-phosphate  (cytosol)
   Genes: WP_093824737.1

31. Alanine transaminase
   L-Alanine + Pyridoxal 5'-phosphate → Pyridoxamine 5'-phosphate + Pyruvate  (cytosol)
   Genes: WP_093828024.1

32. Pyridoxal 5-phosphate phosphatase, EC 3.1.3.74
   H2O + Pyridoxal 5'-phosphate → Phosphate + Pyridoxal  (cytosol)
   Genes: WP_093825429.1

33. Pyridoxal kinase, EC 2.7.1.35
   ATP + Pyridoxal → ADP + H+ + Pyridoxal 5'-phosphate  (cytosol)

34. Pyridoxine 5-phosphate phosphatase, EC 3.1.3.74
   H2O + Pyridoxine 5'-phosphate → Phosphate + Pyridoxine  (cytosol)
   Genes: WP_093825429.1

35. Glutamyl-tRNA synthetase, EC 6.1.1.24
   ATP + L-Glutamate + TRNA (Glu) → AMP + L-Glutamyl-tRNA(Glu) + Diphosphate  (cytosol)
   Genes: WP_093827911.1

36. Glutamyl-tRNA reductase, EC 1.2.1.70
   L-Glutamyl-tRNA(Glu) + H+ + Nicotinamide adenine dinucleotide phosphate - reduced → L-Glutamate 1-semialdehyde + Nicotinamide adenine dinucleotide phosphate + TRNA (Glu)  (cytosol)
   Genes: WP_093827020.1

37. Glutamate-1-semialdehyde aminotransferase, EC 5.4.3.8
   L-Glutamate 1-semialdehyde ⇌ 5-Amino-4-oxopentanoate  (cytosol)
   Genes: WP_093822565.1

38. Porphobilinogen synthase, EC 4.2.1.24
   2 5-Amino-4-oxopentanoate → H+ + 2 H2O + Porphobilinogen  (cytosol)
   Genes: WP_093830115.1

39. Hydroxymethylbilane synthase, EC 4.3.1.8
   H2O + 4 Porphobilinogen → Hydroxymethylbilane + 4 Ammonium  (cytosol)
   Genes: WP_093830145.1

40. Uroporphyrinogen-III synthase, EC 4.2.1.75
   Hydroxymethylbilane → H2O + Uroporphyrinogen III  (cytosol)
   Genes: WP_093822588.1 or WP_093825378.1 or WP_093828547.1

41. Uroporphyrinogen methyltransferase, EC 2.1.1.107
   2 S-Adenosyl-L-methionine + Uroporphyrinogen III → 2 S-Adenosyl-L-homocysteine + Dihydrosirohydrochlorin + H+  (cytosol)
   Genes: WP_093822588.1 or WP_093825378.1

42. Sirohydrochlorin dehydrogenase (NAD), EC 1.3.1.76
   Dihydrosirohydrochlorin + Nicotinamide adenine dinucleotide → H+ + Nicotinamide adenine dinucleotide - reduced + Sirohydrochlorin  (cytosol)
   Genes: WP_093822588.1 or WP_093825378.1

43. Sirohydrochlorin ferrochelatase, EC 4.99.1.4
   Fe2+ + Sirohydrochlorin → 3 H+ + Siroheme  (cytosol)
   Genes: WP_093822588.1 or WP_093825378.1

44. Uroporphyrinogen decarboxylase (uroporphyrinogen III), EC 4.1.1.37
   4 H+ + Uroporphyrinogen III → 4 CO2 + Coproporphyrinogen III  (cytosol)
   Genes: WP_093828891.1

45. Coproporphyrinogen oxidase (O2 required), EC 1.3.3.3
   Coproporphyrinogen III + 2 H+ + O2 → 2 CO2 + 2 H2O + Protoporphyrinogen IX  (cytosol)
   Genes: WP_093823606.1 or WP_093832580.1

46. Protoporphyrinogen oxidase (aerobic), EC 1.3.3.4
   1.5 O2 + Protoporphyrinogen IX → 3 H2O + Protoporphyrin  (cytosol)
   Genes: WP_093828258.1

47. Ferrochelatase, EC 4.99.1.1
   Fe2+ + Protoporphyrin → 2 H+ + Protoheme  (cytosol)
   Genes: WP_093828497.1

48. Oxygen Independent coproporphyrinogen-III oxidase, EC 1.3.99.22
   2 S-Adenosyl-L-methionine + Coproporphyrinogen III → 2 CO2 + 2 5'-Deoxyadenosine + 2 L-Methionine + Protoporphyrinogen IX  (cytosol)
   Genes: WP_093823629.1

49. 5'-deoxyadenosine nuclosidase
   5'-Deoxyadenosine + H2O → 5'-deoxyribose + Adenine  (cytosol)
   Genes: WP_093830907.1

50. O-Phospho-4-hydroxy-L-threonine:2-oxoglutarate aminotransferase, EC 2.6.1.52
   L-Glutamate + 2-Oxo-3-hydroxy-4-phosphobutanoate ⇌ 2-Oxoglutarate + O-Phospho-4-hydroxy-L-threonine  (cytosol)
   Genes: WP_093829692.1

51. 4-Hydroxy-L-threonine synthase, EC 4.2.3.1
   H2O + O-Phospho-4-hydroxy-L-threonine → 4-Hydroxy-L-threonine + Phosphate  (cytosol)
   Genes: WP_093825238.1

52. 4-Hydroxy-L-threonine kinase, EC 2.7.1
   4-Hydroxy-L-threonine + ATP → ADP + H+ + O-Phospho-4-hydroxy-L-threonine  (cytosol)

53. Aspartate 1-decarboxylase, EC 4.1.1.15
   L-Aspartate + H+ → Beta-Alanine + CO2  (cytosol)
   Genes: WP_093823658.1 or WP_093828599.1

54. Pantothenate synthase, EC 6.3.2.1
   Beta-Alanine + ATP + (R)-Pantoate → AMP + H+ + (R)-Pantothenate + Diphosphate  (cytosol)
   Genes: WP_093830617.1

55. Pantothenate kinase, EC 2.7.1.33
   ATP + (R)-Pantothenate → D-4'-Phosphopantothenate + ADP + H+  (cytosol)
   Genes: WP_093826243.1 or WP_093827403.1

56. Phosphopantothenate-cysteine ligase, EC 6.3.2.5
   D-4'-Phosphopantothenate + CTP + L-Cysteine → N-((R)-4-Phosphopantothenoyl)-L-cysteine + CMP + H+ + Diphosphate  (cytosol)
   Genes: WP_093833793.1

57. Phosphopantothenoylcysteine decarboxylase, EC 4.1.1.36
   N-((R)-4-Phosphopantothenoyl)-L-cysteine + H+ → CO2 + Pantetheine 4'-phosphate  (cytosol)
   Genes: WP_093833793.1

58. Pantetheine-phosphate adenylyltransferase, EC 2.7.7.3
   ATP + H+ + Pantetheine 4'-phosphate → Dephospho-CoA + Diphosphate  (cytosol)
   Genes: WP_093823435.1

59. Dephospho-CoA kinase, EC 2.7.1.24
   ATP + Dephospho-CoA → ADP + Coenzyme A + H+  (cytosol)
   Genes: WP_093826542.1

60. L-aspartate oxidase
   L-Aspartate + Ubiquinone-8 → H+ + Iminoaspartate + Ubiquinol-8  (cytosol)
   Genes: WP_093825435.1

61. L-aspartate oxidase, EC 1.5.99
   L-Aspartate + Fumarate → H+ + Iminoaspartate + Succinate  (cytosol)
   Genes: WP_093825435.1

62. L-aspartate oxidase, EC 1.4.3.16
   L-Aspartate + O2 → H+ + Hydrogen peroxide + Iminoaspartate  (cytosol)
   Genes: WP_093825435.1

63. Biotin synthase (ala-L producing)
   L-Cysteine + Dethiobiotin → L-Alanine + Biotin + 2 H+  (cytosol)
   Genes: WP_093824567.1

64. Biotin synthase, EC 2.8.1.6
   Dethiobiotin + 2 Sulfur ⇌ Biotin + Hydrogen sulfide  (cytosol)

65. Biotin synthase, EC 2.8.1.6
   S-Adenosyl-L-methionine + Dethiobiotin + Sulfur → Biotin + 5'-Deoxyadenosine + H+ + L-Methionine  (cytosol)
   Genes: WP_093824567.1

66. 3,4-Dihydroxy-2-butanone-4-phosphate synthase, EC 4.1.99.12
   D-Ribulose 5-phosphate → 3,4-dihydroxy-2-butanone 4-phosphate + Formate + H+  (cytosol)
   Genes: WP_093826389.1 or WP_093827161.1

67. Riboflavin synthase, EC 2.5.1.78
   4-(1-D-Ribitylamino)-5-aminouracil + 3,4-dihydroxy-2-butanone 4-phosphate → 6,7-Dimethyl-8-(1-D-ribityl)lumazine + 2 H2O + Phosphate  (cytosol)
   Genes: WP_093829985.1

68. Riboflavin synthase, EC 2.5.1.9
   2 6,7-Dimethyl-8-(1-D-ribityl)lumazine → 4-(1-D-Ribitylamino)-5-aminouracil + Riboflavin  (cytosol)
   Genes: WP_093829985.1

69. Riboflavin kinase, EC 2.7.1.26
   ATP + Riboflavin → ADP + FMN + H+  (cytosol)
   Genes: WP_093829637.1

70. FMN adenylyltransferase, EC 2.7.7.2
   ATP + FMN + H+ → Flavin adenine dinucleotide oxidized + Diphosphate  (cytosol)
   Genes: WP_093829637.1

71. FMN reductase, EC 1.5.1.42
   FMN + H+ + Nicotinamide adenine dinucleotide - reduced → Reduced FMN + Nicotinamide adenine dinucleotide  (cytosol)
   Genes: WP_093823127.1 or WP_093829423.1

72. FMN reductase, EC 1.5.1.39
   FMN + H+ + Nicotinamide adenine dinucleotide phosphate - reduced → Reduced FMN + Nicotinamide adenine dinucleotide phosphate  (cytosol)
   Genes: WP_093829423.1

73. Erythrose 4-phosphate dehydrogenase, EC 1.2.1.72
   D-Erythrose 4-phosphate + H2O + Nicotinamide adenine dinucleotide ⇌ 4-Phospho-D-erythronate + 2 H+ + Nicotinamide adenine dinucleotide - reduced  (cytosol)
   Genes: WP_093822576.1

74. Erythronate 4-phosphate (4per) dehydrogenase, EC 1.1.1.290
   4-Phospho-D-erythronate + Nicotinamide adenine dinucleotide ⇌ H+ + Nicotinamide adenine dinucleotide - reduced + 2-Oxo-3-hydroxy-4-phosphobutanoate  (cytosol)
   Genes: WP_093830742.1

75. FAD reductase, EC 1.5.1.45
   Flavin adenine dinucleotide oxidized + H+ + Nicotinamide adenine dinucleotide - reduced → Flavin adenine dinucleotide reduced + Nicotinamide adenine dinucleotide  (cytosol)
   Genes: WP_093822771.1

76. GDP diphosphokinase, EC 2.7.6.5
   ATP + GDP → AMP + H+ + Guanosine 3',5'-bis(diphosphate)  (cytosol)
   Genes: WP_093825213.1

77. Guanosine-3',5'-bis(diphosphate) 3'-diphosphatase, EC 3.1.7.2
   H2O + Guanosine 3',5'-bis(diphosphate) → GDP + Diphosphate  (cytosol)
   Genes: WP_093825213.1 or WP_093831467.1

78. Glutathione oxidoreductase, EC 1.8.1.7
   Oxidized glutathione + H+ + Nicotinamide adenine dinucleotide phosphate - reduced ⇌ 2 Reduced glutathione + Nicotinamide adenine dinucleotide phosphate  (cytosol)
   Genes: WP_093831385.1

79. Glutathione hydralase (periplasmic), EC 3.4.19, 3.4.19.13
   Reduced glutathione + H2O → Cys-Gly + L-Glutamate  (periplasm)
   Genes: WP_093826566.1

80. GTP cyclohydrolase I, EC 3.5.4.16
   GTP + H2O → 2-Amino-4-hydroxy-6-(erythro-1,2,3-trihydroxypropyl)dihydropteridine triphosphate + Formate + H+  (cytosol)
   Genes: WP_093831361.1

81. Dihydroneopterin triphosphate pyrophosphatase, EC 3.6.1.67
   2-Amino-4-hydroxy-6-(erythro-1,2,3-trihydroxypropyl)dihydropteridine triphosphate + H2O → Dihydroneopterin monophosphate + H+ + Diphosphate  (cytosol)
   Genes: WP_093823065.1 or WP_093826052.1 or WP_093833281.1

82. Dihydroneopterin monophosphate dephosphorylase, EC 3.6.1.-
   Dihydroneopterin monophosphate + H2O → Dihydroneopterin + Phosphate  (cytosol)
   Genes: WP_093823065.1 or WP_093826052.1

83. Dihydroneopterin aldolase reversible, EC 4.1.2.25
   Dihydroneopterin ⇌ 6-hydroxymethyl dihydropterin + Glycolaldehyde  (cytosol)
   Genes: WP_093823816.1 or WP_093827660.1

84. 6-hydroxymethyl-dihydropterin pyrophosphokinase, EC 2.7.6.3
   6-hydroxymethyl dihydropterin + ATP → 6-hydroxymethyl-dihydropterin pyrophosphate + AMP + H+  (cytosol)
   Genes: WP_093826760.1

85. GTP cyclohydrolase II (25drapp), EC 3.5.4.25
   GTP + 3 H2O → 2,5-Diamino-6-(ribosylamino)-4-(3H)-pyrimidinone 5'-phosphate + Formate + 2 H+ + Diphosphate  (cytosol)
   Genes: WP_093827161.1

86. Diaminohydroxyphosphoribosylaminopryrimidine deaminase (25drapp), EC 3.5.4.26
   2,5-Diamino-6-(ribosylamino)-4-(3H)-pyrimidinone 5'-phosphate + H+ + H2O → 5-Amino-6-(5'-phosphoribosylamino)uracil + Ammonium  (cytosol)
   Genes: WP_093828256.1

87. 5-amino-6-(5-phosphoribosylamino)uracil reductase, EC 1.1.1.193
   5-Amino-6-(5'-phosphoribosylamino)uracil + H+ + Nicotinamide adenine dinucleotide phosphate - reduced → 5-Amino-6-(5'-phosphoribitylamino)uracil + Nicotinamide adenine dinucleotide phosphate  (cytosol)
   Genes: WP_093828256.1

88. Pyrimidine phosphatase, EC 3.1.3.-
   5-Amino-6-(5'-phosphoribitylamino)uracil + H2O → 4-(1-D-Ribitylamino)-5-aminouracil + Phosphate  (cytosol)

89. GTP diphosphokinase, EC 2.7.6.5
   ATP + GTP → AMP + Guanosine 3'-diphosphate 5'-triphosphate + H+  (cytosol)
   Genes: WP_093825213.1

90. Guanosine 3'-diphosphate 5'-triphosphate 3'-diphosphatase, EC 3.1.7.2
   Guanosine 3'-diphosphate 5'-triphosphate + H2O → GTP + Diphosphate  (cytosol)
   Genes: WP_093825213.1 or WP_093831467.1

91. Guanosine-5'-triphosphate,3'-diphosphate diphosphatase, EC 3.6.1.40
   Guanosine 3'-diphosphate 5'-triphosphate + H2O → H+ + Phosphate + Guanosine 3',5'-bis(diphosphate)  (cytosol)
   Genes: WP_093830835.1

92. Hydroxyethylthiazole kinase, EC 2.7.1.50
   4-Methyl-5-(2-hydroxyethyl)-thiazole + ATP → 4-Methyl-5-(2-phosphoethyl)-thiazole + ADP + H+  (cytosol)
   Genes: WP_093822771.1

93. Thiamine-phosphate diphosphorylase, EC 2.5.1.3
   2-Methyl-4-amino-5-hydroxymethylpyrimidine diphosphate + 4-Methyl-5-(2-phosphoethyl)-thiazole + H+ → Diphosphate + Thiamin monophosphate  (cytosol)
   Genes: WP_093822772.1 or WP_093822773.1

94. Thiamine-phosphate kinase, EC 2.7.4.16
   ATP + Thiamin monophosphate → ADP + Thiamine diphosphate  (cytosol)
   Genes: WP_093830067.1

95. Hydroxymethylpyrimidine kinase (ATP), EC 2.7.1.49
   4-Amino-5-hydroxymethyl-2-methylpyrimidine + ATP → 4-Amino-2-methyl-5-phosphomethylpyrimidine + ADP + H+  (cytosol)
   Genes: WP_093822773.1

96. Phosphomethylpyrimidine kinase, EC 2.7.4.7
   4-Amino-2-methyl-5-phosphomethylpyrimidine + ATP → 2-Methyl-4-amino-5-hydroxymethylpyrimidine diphosphate + ADP  (cytosol)
   Genes: WP_093822773.1

97. Isochorismate synthase, EC 5.4.4.2
   Chorismate ⇌ Isochorismate  (cytosol)
   Genes: WP_093822982.1

98. Lipoyl(octanoyl) transferase
   H+ + Octanoyl-ACP (n-C8:0ACP) → Acyl carrier protein + Octanoate (protein bound)  (cytosol)
   Genes: WP_093827475.1

99. Lipoate synthase
   [4Fe-4S] iron-sulfur cluster + 2 S-Adenosyl-L-methionine + H+ + Nicotinamide adenine dinucleotide + Octanoate (protein bound) → [2Fe-2S] iron-sulfur cluster + 2 5'-Deoxyadenosine + 2 Fe2+ + Lipoate (protein bound) + 2 L-Methionine + Nicotinamide adenine dinucleotide - reduced  (cytosol)
   Genes: WP_093828582.1

100. Biotin synthase
   [2Fe-2S] iron-sulfur cluster + S-Adenosyl-L-methionine + Dethiobiotin → [2Fe-1S] desulfurated iron-sulfur cluster + Biotin + 5'-Deoxyadenosine + H+ + L-Methionine  (cytosol)
   Genes: WP_093824567.1

101. ISC [2Fe-2S] regeneration
   [2Fe-1S] desulfurated iron-sulfur cluster + IscS with bound sulfur + IscU scaffold protein → 4 H+ + IscS sulfur acceptor protein + IscU with bound [2Fe-2S] cluster  (cytosol)

102. ISC Cysteine desulfuration
   L-Cysteine + IscS sulfur acceptor protein → L-Alanine + IscS with bound sulfur  (cytosol)
   Genes: WP_093823403.1

103. ISC [2Fe-2S] Transfer
   4 H+ + IscU with bound [2Fe-2S] cluster → [2Fe-2S] iron-sulfur cluster + IscU scaffold protein  (cytosol)

104. SUF [2Fe-2S] regeneration
   [2Fe-1S] desulfurated iron-sulfur cluster + ATP + H2O + SufBCD scaffold complex + SufSE with bound sulfur → ADP + 5 H+ + Phosphate + SufBCD with bound [2Fe-2S] cluster + SufSE sulfur acceptor complex  (cytosol)
   Genes: WP_093827003.1 and WP_093830852.1 and WP_093830854.1 and WP_093830858.1 and WP_093830860.1

105. SUF [2Fe-2S] Synthesis II
   ATP + Flavin adenine dinucleotide reduced + 2 Fe2+ + H2O + SufBCD with bound [2Fe-2S] cluster + 2 SufSE with bound sulfur → ADP + Flavin adenine dinucleotide oxidized + 7 H+ + Phosphate + SufBCD with two bound [2Fe-2S] clusters + 2 SufSE sulfur acceptor complex  (cytosol)

106. SUF [4Fe-4S] Reduction
   Flavin adenine dinucleotide reduced + 2 H+ + SufBCD with two bound [2Fe-2S] clusters → Flavin adenine dinucleotide oxidized + SufBCD with bound [4Fe-4S] cluster  (cytosol)
   Genes: WP_093827003.1 and WP_093830858.1 and WP_093830860.1

107. SUF [4Fe-4S] Transfer
   4 H+ + SufBCD with bound [4Fe-4S] cluster → [4Fe-4S] iron-sulfur cluster + SufBCD scaffold complex  (cytosol)

108. SUF Cysteine desulfuration
   L-Cysteine + SufSE sulfur acceptor complex → L-Alanine + SufSE with bound sulfur  (cytosol)
   Genes: (WP_093825762.1 and WP_093830852.1) or (WP_093830852.1 and WP_093830854.1)

109. 3-methyl-2-oxobutanoate hydroxymethyltransferase, EC 2.1.2.11
   3-Methyl-2-oxobutanoate + H2O + 5,10-Methylenetetrahydrofolate → 2-Dehydropantoate + 5,6,7,8-Tetrahydrofolate  (cytosol)
   Genes: WP_093826752.1

110. 2-dehydropantoate 2-reductase, EC 1.1.1.169
   2-Dehydropantoate + H+ + Nicotinamide adenine dinucleotide phosphate - reduced → Nicotinamide adenine dinucleotide phosphate + (R)-Pantoate  (cytosol)

111. NAD diphosphatase, EC 3.6.1.9
   H2O + Nicotinamide adenine dinucleotide → AMP + 2 H+ + NMN  (cytosol)
   Genes: WP_093834853.1

112. Nicotinamide-nucleotide adenylyltransferase, EC 2.7.7.18
   ATP + H+ + NMN → Nicotinamide adenine dinucleotide + Diphosphate  (cytosol)
   Genes: WP_093827696.1 or WP_093829792.1

113. NAD kinase, EC 2.7.1.23
   ATP + Nicotinamide adenine dinucleotide → ADP + H+ + Nicotinamide adenine dinucleotide phosphate  (cytosol)
   Genes: WP_093828481.1

114. NAD nucleosidase, EC 3.5.1.-
   H2O + Nicotinamide adenine dinucleotide → ADPribose + H+ + Nicotinamide  (cytosol)

115. Nicotinamidase, EC 3.5.1.19
   H2O + Nicotinamide → Nicotinate + Ammonium  (cytosol)
   Genes: WP_093829930.1 or WP_093832793.1

116. Nicotinic acid mononucleotide pyrophosphorylase, EC 6.3.4.21
   ATP + H2O + Nicotinate + 5-Phospho-alpha-D-ribose 1-diphosphate → ADP + Nicotinate D-ribonucleotide + Phosphate + Diphosphate  (cytosol)
   Genes: WP_093828689.1

117. NAD synthase (nh3), EC 6.3.1.5
   ATP + Deamino-NAD+ + Ammonium → AMP + H+ + Nicotinamide adenine dinucleotide + Diphosphate  (cytosol)
   Genes: WP_093828343.1 or WP_093832960.1

118. Ribosylnicotinamide kinase, EC 2.7.1.22
   ATP + N Ribosylnicotinamide C11H15N2O5 → ADP + H+ + NMN  (cytosol)
   Genes: WP_093827696.1 or WP_093832073.1

119. O-succinylbenzoate-CoA synthase, EC 4.2.1.113
   2-Succinyl-6-hydroxy-2,4-cyclohexadiene-1-carboxylate → H2O + O-Succinylbenzoate  (cytosol)
   Genes: WP_093822558.1

120. O-succinylbenzoate-CoA ligase, EC 6.2.1.26
   ATP + Coenzyme A + O-Succinylbenzoate → AMP + Diphosphate + O-Succinylbenzoyl-CoA  (cytosol)
   Genes: WP_093829756.1 or WP_093832614.1

121. Naphthoate synthase, EC 4.1.3.36
   O-Succinylbenzoyl-CoA → Coenzyme A + 1,4-Dihydroxy-2-naphthoate  (cytosol)
   Genes: WP_093829760.1